Nutrient uptake > metal homeostasis > iron > long-distance iron transport
Hordeum vulgare, MapMan bin assignment (PLAZA 5.0)

Identifier: 25.4.2.5
Parent bin: Nutrient uptake > metal homeostasis > iron
Child terms with annotated genes: Nutrient uptake > metal homeostasis > iron > long-distance iron transport > ferric-citrate complex transporter (FRD) (2); Nutrient uptake > metal homeostasis > iron > long-distance iron transport > ferric cation chelator protein (FPN) (1); Nutrient uptake > metal homeostasis > iron > long-distance iron transport > metal chelator nicotianamine transporter (TCR) (3)

Nutrient uptake > metal homeostasis > iron > long-distance iron transport > ferric-citrate complex transporter (FRD) (2):
- Horvu_MOREX_1H01G440200
- Horvu_MOREX_4H01G382300

Nutrient uptake > metal homeostasis > iron > long-distance iron transport > ferric cation chelator protein (FPN) (1):
- Horvu_MOREX_7H01G514100

Nutrient uptake > metal homeostasis > iron > long-distance iron transport > metal chelator nicotianamine transporter (TCR) (3):
Horvu_MOREX_5H01G228000, Horvu_MOREX_6H01G382900, Horvu_MOREX_1H01G333800
